A KEGG organism pathway
Organism: Methylocella tundrae (Prokaryotes > Bacteria > Alphaproteobacteria > Methylocella)
Derived from the reference map by orthology, which does not show that the pathway is active here.

[Reaction sequence 1]
1) D-Fructose 6-phosphate <=> D-Mannose 6-phosphate. D-Mannose 6-phosphate <=> D-Fructose 6-phosphate (R00772, EC 5.3.1.8). Catalysed by mannose-1-phosphate guanylyltransferase / mannose-6-phosphate isomerase: xanB (MTUNDRAET4_3552).
2) D-Mannose 6-phosphate <=> D-Mannose 1-phosphate (R01818, EC 5.4.2.8). Catalysed by phosphomannomutase / phosphoglucomutase: MTUNDRAET4_2906.
3) D-Mannose 1-phosphate => GDP-mannose. GTP + D-Mannose 1-phosphate <=> Diphosphate + GDP-mannose (R00885, EC 2.7.7.13). Catalysed by mannose-1-phosphate guanylyltransferase / mannose-6-phosphate isomerase: xanB.

[Reaction sequence 2]
1) GDP-mannose => GDP-4-dehydro-6-deoxy-D-mannose. GDP-mannose <=> GDP-4-dehydro-6-deoxy-D-mannose + H2O (R00888, EC 4.2.1.47). Catalysed by GDPmannose 4,6-dehydratase: gmd (MTUNDRAET4_0090).
2) GDP-4-dehydro-6-deoxy-D-mannose => GDP-L-fucose. GDP-L-fucose + NADP+ <=> GDP-4-dehydro-6-deoxy-D-mannose + NADPH + H+ (R05692, EC 1.1.1.271). Catalysed by GDP-L-fucose synthase: fcl (MTUNDRAET4_0088).

[Further reactions]
- D-Fructose => D-Fructose 6-phosphate. ATP + D-Fructose <=> ADP + D-Fructose 6-phosphate (R00760, EC 2.7.1.4). Catalysed by fructokinase: mak (MTUNDRAET4_1204).
- D-Fructose 6-phosphate => D-Fructose 1,6-bisphosphate. ATP + D-Fructose 6-phosphate <=> ADP + D-Fructose 1,6-bisphosphate (R00756, EC 2.7.1.11). Catalysed by 6-phosphofructokinase 2: pfkB (MTUNDRAET4_4260).
- D-Fructose 1,6-bisphosphate => D-Fructose 6-phosphate. D-Fructose 1,6-bisphosphate + H2O <=> D-Fructose 6-phosphate + Orthophosphate (R00762, EC 3.1.3.11). Catalysed by fructose-1,6-bisphosphatase I: fbp (MTUNDRAET4_0607).
- D-Fructose 1,6-bisphosphate <=> D-Glyceraldehyde 3-phosphate. D-Fructose 1,6-bisphosphate <=> Glycerone phosphate + D-Glyceraldehyde 3-phosphate (R01068, EC 4.1.2.13). Catalysed by fructose-bisphosphate aldolase, class II: cfxB (MTUNDRAET4_0603); fructose-bisphosphate aldolase, class I: MTUNDRAET4_4259.
- D-Glyceraldehyde 3-phosphate <=> Glycerone phosphate (R01015, EC 5.3.1.1). Catalysed by triosephosphate isomerase (TIM): tpiA (MTUNDRAET4_1098), tpiA (MTUNDRAET4_4258).
- D-Fructose 1-phosphate <=> Glycerone phosphate + D-Glyceraldehyde (R02568, EC 4.1.2.13). Catalysed by fructose-bisphosphate aldolase, class II: cfxB; fructose-bisphosphate aldolase, class I: MTUNDRAET4_4259.
- D-Mannose => D-Mannose 6-phosphate. Protein N(pi)-phospho-L-histidine + D-Mannose <=> Protein histidine + D-Mannose 6-phosphate (R02630, EC 2.7.1.191). Catalysed by mannose PTS system EIIA component: MTUNDRAET4_0391.
- L-Fuculose 1-phosphate => (S)-Lactaldehyde + Glycerone phosphate. L-Fuculose 1-phosphate <=> Glycerone phosphate + (S)-Lactaldehyde (R02262, EC 4.1.2.17). Catalysed by L-fuculose-phosphate aldolase: fucA (MTUNDRAET4_0695).

This pathway is Fructose and mannose metabolism - Methylocella tundrae.
KEGG pathway mtun00051
Class: Metabolism > Carbohydrate metabolism

[Modules complete in this genome]
- GDP-L-Fuc biosynthesis, GDP-Man => GDP-L-Fuc (M01016)
- GDP-Man biosynthesis, Fru-6P => GDP-Man (M01000)
